superpathway of sucrose and starch metabolism I (non-photosynthetic tissue)

Organism: Brassica rapa ssp. Pekinensis
Source: ChinesecabbageCyc enzyme list, placed on PMN pathways by enzyme name (computationally predicted pathway/genome database)

Identifier: PWYQT-4466
Sub-pathways: starch biosynthesis; sucrose degradation III (sucrose invertase)
Evidence in the reference record: computational

Steps:
1. α-D-glucose 6-phosphate <=> β-D-glucose 6-phosphate (EC 5.1.3.15; GLUCOSE-6-PHOSPHATE-1-EPIMERASE-RXN; spontaneous)
   enzyme: D-glucose 6-phosphate 1-epimerase, encoded by BRAA03G006410.3.5C, BRAA03G012490.3.5C, BRAA03G030870.3.5C, BRAA09G052990.3.5C, BRAA10G015640.3.5C, BRAA01G001830.3.5C, BRAA01G016690.3.5C, BRAA01G016700.3.5C, BRAA07G025570.3.5C, BRAA02G012700.3.5C
2. UDP-α-D-glucose + diphosphate <=> α-D-glucopyranose 1-phosphate + UTP + H+ (EC 2.7.7.64, 2.7.7.9; GLUC1PURIDYLTRANS-RXN)
   no enzyme is linked to this step in the database
[starch biosynthesis]
3. β-D-fructofuranose 6-phosphate <=> α-D-glucose 6-phosphate (EC 5.3.1.9; PGLUCISOM-RXN)
   enzyme: glucose-6-phosphate isomerase, encoded by BRAA09G020290.3.5C, BRAA03G052860.3.5C, BRAA01G015430.3.5C, BRAA07G010240.3.5C
4. D-glucopyranose 6-phosphate <=> α-D-glucopyranose 1-phosphate (EC 5.4.2.2; PHOSPHOGLUCMUT-RXN)
   enzyme: phosphoglucomutase, encoded by BRAA09G041680.3.5C, BRAA10G010630.3.5C, BRAA07G036670.3.5C, BRAA02G007230.3.5C, BRAA08G027150.3.5C
5. H+ + α-D-glucopyranose 1-phosphate + ATP => ADP-α-D-glucose + diphosphate (EC 2.7.7.27; GLUC1PADENYLTRANS-RXN)
   enzyme: glucose-1-phosphate adenylyltransferase, encoded by BRAA09G006740.3.5C, BRAA09G038550.3.5C, BRAA09G038560.3.5C, BRAA04G016750.3.5C, BRAA10G004360.3.5C, BRAA10G021110.3.5C, BRAA06G037010.3.5C, BRAA06G045860.3.5C, BRAA07G007740.3.5C, BRAA02G008150.3.5C, BRAA02G038890.3.5C
6. ADP-α-D-glucose + a (1→4)-α-D-glucan => ADP + a (1→4)-α-D-glucan (EC 2.4.1.21; GLYCOGENSYN-RXN)
   enzyme: glycogen synthase, encoded by BRAA05G041960.3.5C, BRAA06G008390.3.5C, BRAA06G030360.3.5C, BRAA06G032920.3.5C, BRAA01G033400.3.5C, BRAA01G045890.3.5C, BRAA08G013390.3.5C, BRAA08G032010.3.5C
7. a (1→4)-α-D-glucan => a (1,6)-α-D-glucosyl-(1,4)-α-glucan (EC 2.4.1.18; RXN-14371)
   enzyme: 1,4-alpha-glucan branching enzyme, encoded by BRAA04G011640.3.5C, BRAA04G027140.3.5C, BRAA10G032530.3.5C, BRAA05G008760.3.5C, BRAA05G027740.3.5C, BRAA01G019130.3.5C, BRAA02G017130.3.5C, BRAA02G038780.3.5C
8. n (1,6)-α-D-glucosyl-(1,4)-α-glucan + n H2O => n maltooligosaccharide + n (1,6)-α-D-glucosyl-(1,4)-α-glucan (EC 3.2.1.68; RXN-14380)
   enzyme: Isoamylase, encoded by BRAA03G027050.3.5C, BRAA05G006070.3.5C, BRAA10G001830.3.5C, BRAA08G004700.3.5C, BRAA08G004750.3.5C, BRAA08G035890.3.5C
9. n (1,6)-α-D-glucosyl-(1,4)-α-glucan => n amylopectin (RXN-14374; location: chloroplast stroma)
   no enzyme is linked to this step in the database
10. ADP-α-D-glucose + n (1→4)-α-D-glucan => ADP + n α-amylose (EC 2.4.1.242; RXN-14378)
   no enzyme is linked to this step in the database
   follows step 6
11. n α-amylose => n amylopectin (EC 2.4.1.18; RXN-14372)
   no enzyme is linked to this step in the database
12. n amylopectin + α-amylose => n starch (RXN-14373)
   no enzyme is linked to this step in the database
   follows step 10, 9
[sucrose degradation III (sucrose invertase)]
13. sucrose + H2O => β-D-fructofuranose + D-glucopyranose (EC 3.2.1.26, 3.2.1.48; 3.2.1.48-RXN)
   no enzyme is linked to this step in the database
14. D-glucopyranose + ATP => D-glucopyranose 6-phosphate + ADP + H+ (EC 2.7.1.1, 2.7.1.2; GLUCOKIN-RXN)
   enzyme: hexokinase, encoded by BRAA09G012610.3.5C, BRAA03G056840.3.5C, BRAA09G058040.3.5C, BRAA05G019500.3.5C, BRAA05G028200.3.5C, BRAA10G006400.3.5C, BRAA06G003310.3.5C, BRAA07G000910.3.5C, BRAA01G018900.3.5C, BRAA08G003020.3.5C
   enzyme: glucokinase, encoded by BRAA01G001130.3.5C, BRAA08G022130.3.5C
15. β-D-fructofuranose + ATP => H+ + β-D-fructofuranose 6-phosphate + ADP (EC 2.7.1.4; FRUCTOKINASE-RXN)
   enzyme: fructokinase, encoded by BRAA03G015280.3.5C, BRAA03G016630.3.5C, BRAA09G012610.3.5C, BRAA03G027470.3.5C, BRAA04G002600.3.5C, BRAA04G023900.3.5C, BRAA09G046940.3.5C, BRAA09G051240.3.5C, BRAA09G051260.3.5C, BRAA09G058040.3.5C, BRAA05G013440.3.5C, BRAA09G065930.3.5C, BRAA05G019500.3.5C, BRAA05G028200.3.5C, BRAA10G004610.3.5C, BRAA10G006400.3.5C, BRAA10G010640.3.5C, BRAA06G003310.3.5C, BRAA01G001130.3.5C, BRAA07G000910.3.5C, BRAA07G024710.3.5C, BRAA07G033170.3.5C, BRAA07G035190.3.5C, BRAA08G003020.3.5C, BRAA08G022130.3.5C, BRAA08G034710.3.5C
   follows step 13

Genes (80): BRAA03G006410.3.5C, BRAA03G012490.3.5C, BRAA03G030870.3.5C, BRAA09G052990.3.5C, BRAA10G015640.3.5C, BRAA01G001830.3.5C, BRAA01G016690.3.5C, BRAA01G016700.3.5C, BRAA07G025570.3.5C, BRAA02G012700.3.5C, BRAA09G020290.3.5C, BRAA03G052860.3.5C, BRAA01G015430.3.5C, BRAA07G010240.3.5C, BRAA09G041680.3.5C, BRAA10G010630.3.5C, BRAA07G036670.3.5C, BRAA02G007230.3.5C, BRAA08G027150.3.5C, BRAA09G006740.3.5C, BRAA09G038550.3.5C, BRAA09G038560.3.5C, BRAA04G016750.3.5C, BRAA10G004360.3.5C, BRAA10G021110.3.5C, BRAA06G037010.3.5C, BRAA06G045860.3.5C, BRAA07G007740.3.5C, BRAA02G008150.3.5C, BRAA02G038890.3.5C, BRAA05G041960.3.5C, BRAA06G008390.3.5C, BRAA06G030360.3.5C, BRAA06G032920.3.5C, BRAA01G033400.3.5C, BRAA01G045890.3.5C, BRAA08G013390.3.5C, BRAA08G032010.3.5C, BRAA04G011640.3.5C, BRAA04G027140.3.5C, BRAA10G032530.3.5C, BRAA05G008760.3.5C, BRAA05G027740.3.5C, BRAA01G019130.3.5C, BRAA02G017130.3.5C, BRAA02G038780.3.5C, BRAA03G027050.3.5C, BRAA05G006070.3.5C, BRAA10G001830.3.5C, BRAA08G004700.3.5C, BRAA08G004750.3.5C, BRAA08G035890.3.5C, BRAA09G012610.3.5C, BRAA03G056840.3.5C, BRAA09G058040.3.5C, BRAA05G019500.3.5C, BRAA05G028200.3.5C, BRAA10G006400.3.5C, BRAA06G003310.3.5C, BRAA01G001130.3.5C, BRAA07G000910.3.5C, BRAA01G018900.3.5C, BRAA08G003020.3.5C, BRAA08G022130.3.5C, BRAA03G015280.3.5C, BRAA03G016630.3.5C, BRAA03G027470.3.5C, BRAA04G002600.3.5C, BRAA04G023900.3.5C, BRAA09G046940.3.5C, BRAA09G051240.3.5C, BRAA09G051260.3.5C, BRAA05G013440.3.5C, BRAA09G065930.3.5C, BRAA10G004610.3.5C, BRAA10G010640.3.5C, BRAA07G024710.3.5C, BRAA07G033170.3.5C, BRAA07G035190.3.5C, BRAA08G034710.3.5C
